Organism: Allium sativum
Source: MapMan bin assignment (PLAZA 5.0)

Genes assigned to this bin (3):
- Asa3G00795
- Asa6G06325
- Asa7G05402

MapMan bin: Lipid metabolism > fatty acid biosynthesis > citrate shuttle > MPC pyruvate carrier complex > component MPC2
Identifier: 5.1.1.5.2
Parent bin: Lipid metabolism > fatty acid biosynthesis > citrate shuttle > MPC pyruvate carrier complex
